A KEGG organism pathway
Organism: Pseudomonas rhizophila (Prokaryotes > Bacteria > other Gammaproteobacteria > Pseudomonas)
Derived from the reference map by orthology, which does not show that the pathway is active here.

Reaction sequence 1:
1) D-Fructose 6-phosphate => D-Glucosamine 6-phosphate. L-Glutamine + D-Fructose 6-phosphate <=> L-Glutamate + D-Glucosamine 6-phosphate (R00768, EC 2.6.1.16). Catalysed by glutamine---fructose-6-phosphate transaminase (isomerizing): glmS (CRX69_26225).
2) D-Glucosamine 6-phosphate <=> alpha-D-Glucosamine 1-phosphate. alpha-D-Glucosamine 1-phosphate <=> D-Glucosamine 6-phosphate (R02060, EC 5.4.2.10). Catalysed by phosphoglucosamine mutase: CRX69_08075.
3) alpha-D-Glucosamine 1-phosphate => N-Acetyl-alpha-D-glucosamine 1-phosphate. Acetyl-CoA + alpha-D-Glucosamine 1-phosphate <=> CoA + N-Acetyl-alpha-D-glucosamine 1-phosphate (R05332, EC 2.3.1.157). Catalysed by bifunctional UDP-N-acetylglucosamine pyrophosphorylase / glucosamine-1-phosphate N-acetyltransferase: glmU (CRX69_26235).
4) N-Acetyl-alpha-D-glucosamine 1-phosphate => UDP-N-acetyl-alpha-D-glucosamine. UTP + N-Acetyl-alpha-D-glucosamine 1-phosphate <=> Diphosphate + UDP-N-acetyl-alpha-D-glucosamine (R00416, EC 2.7.7.23). Catalysed by bifunctional UDP-N-acetylglucosamine pyrophosphorylase / glucosamine-1-phosphate N-acetyltransferase: glmU.
5) UDP-N-acetyl-alpha-D-glucosamine => UDP-N-acetyl-3-(1-carboxyvinyl)-D-glucosamine. Phosphoenolpyruvate + UDP-N-acetyl-alpha-D-glucosamine <=> UDP-N-acetyl-3-(1-carboxyvinyl)-D-glucosamine + Orthophosphate (R00660, EC 2.5.1.7). Catalysed by UDP-N-acetylglucosamine 1-carboxyvinyltransferase: murA (CRX69_08495).
6) UDP-N-acetyl-3-(1-carboxyvinyl)-D-glucosamine => UDP-N-acetylmuramate. UDP-N-acetylmuramate + NAD+ <=> UDP-N-acetyl-3-(1-carboxyvinyl)-D-glucosamine + NADH + H+ (R03191, EC 1.3.1.98). Catalysed by UDP-N-acetylmuramate dehydrogenase: CRX69_10895. Alternatively: UDP-N-acetylmuramate + NADP+ <=> UDP-N-acetyl-3-(1-carboxyvinyl)-D-glucosamine + NADPH + H+ (R03192, EC 1.3.1.98). Catalysed by UDP-N-acetylmuramate dehydrogenase: CRX69_10895.

Reaction sequence 2:
1) 1,6-Anhydro-N-acetyl-beta-muramate => N-Acetylmuramic acid 6-phosphate. ATP + 1,6-Anhydro-N-acetyl-beta-muramate + H2O <=> ADP + N-Acetylmuramic acid 6-phosphate (R12755, EC 2.7.1.170). Catalysed by anhydro-N-acetylmuramic acid kinase: CRX69_23705.
2) N-Acetylmuramic acid 6-phosphate => N-Acetylmuramate. N-Acetylmuramic acid 6-phosphate + H2O <=> N-Acetylmuramate + Orthophosphate (R11785, EC 3.1.3.105). Catalysed by N-acetyl-D-muramate 6-phosphate phosphatase: CRX69_12940.
3) N-Acetylmuramate => N-Acetylmuramic acid alpha-1-phosphate. N-Acetylmuramate + ATP <=> N-Acetylmuramic acid alpha-1-phosphate + ADP (R11024, EC 2.7.1.221). Catalysed by N-acetylmuramate 1-kinase: CRX69_23860.
4) N-Acetylmuramic acid alpha-1-phosphate => UDP-N-acetylmuramate. N-Acetylmuramic acid alpha-1-phosphate + UTP <=> UDP-N-acetylmuramate + Diphosphate (R11025, EC 2.7.7.99). Catalysed by N-acetyl-alpha-D-muramate 1-phosphate uridylyltransferase: CRX69_23855.

Reaction sequence 3:
1) alpha-D-Glucose => alpha-D-Glucose 6-phosphate. ATP + alpha-D-Glucose <=> ADP + alpha-D-Glucose 6-phosphate (R01786, EC 2.7.1.2). Catalysed by glucokinase: CRX69_04565.
2) alpha-D-Glucose 6-phosphate <=> D-Glucose 1-phosphate. D-Glucose 1-phosphate <=> alpha-D-Glucose 6-phosphate (R00959, EC 5.4.2.2). Catalysed by phosphoglucomutase: CRX69_17370; phosphomannomutase / phosphoglucomutase: CRX69_00195.
3) D-Glucose 1-phosphate <=> UDP-glucose. UTP + D-Glucose 1-phosphate <=> Diphosphate + UDP-glucose (R00289, EC 2.7.7.9). Catalysed by UTP--glucose-1-phosphate uridylyltransferase: galU (CRX69_20365).

Reaction sequence 4:
1) D-Fructose 6-phosphate <=> D-Mannose 6-phosphate. D-Mannose 6-phosphate <=> D-Fructose 6-phosphate (R00772, EC 5.3.1.8). Catalysed by mannose-1-phosphate guanylyltransferase / mannose-6-phosphate isomerase: CRX69_26150, CRX69_09165.
2) D-Mannose 6-phosphate <=> D-Mannose 1-phosphate (R01818, EC 5.4.2.8). Catalysed by phosphomannomutase / phosphoglucomutase: CRX69_00195.
3) D-Mannose 1-phosphate <=> GDP-mannose. GTP + D-Mannose 1-phosphate <=> Diphosphate + GDP-mannose (R00885, EC 2.7.7.13). Catalysed by mannose-1-phosphate guanylyltransferase / mannose-6-phosphate isomerase: CRX69_26150, CRX69_09165.

Reaction sequence 5:
1) UDP-glucose => UDP-glucuronate. UDP-glucose + H2O + 2 NAD+ <=> UDP-glucuronate + 2 NADH + 2 H+ (R00286, EC 1.1.1.22). Catalysed by UDPglucose 6-dehydrogenase: CRX69_14685, CRX69_17670.
2) UDP-glucuronate <=> UDP-D-galacturonate (R01385, EC 5.1.3.6). Catalysed by UDP-glucuronate 4-epimerase: CRX69_14680.

Further reactions:
- UDP-glucose <=> UDP-alpha-D-galactose (R00291, EC 5.1.3.2). Catalysed by UDP-glucose 4-epimerase: CRX69_07160.
- UDP-N-acetyl-alpha-D-glucosamine <=> UDP-N-acetyl-D-galactosamine (R00418, EC 5.1.3.7). Catalysed by UDP-N-acetylglucosamine/UDP-N-acetyl-alpha-D-glucosaminouronate 4-epimerase: CRX69_13030.
- UDP-N-acetyl-alpha-D-glucosamine <=> UDP-N-acetyl-D-mannosamine (R00420, EC 5.1.3.14). Catalysed by UDP-N-acetylglucosamine 2-epimerase (non-hydrolysing): CRX69_05785.
- N-Acetyl-D-glucosamine => N-Acetyl-alpha-D-glucosamine 1-phosphate. N-Acetyl-D-glucosamine + ATP <=> N-Acetyl-alpha-D-glucosamine 1-phosphate + ADP (R08968, EC 2.7.1.162, 2.7.1.-). Catalysed by N-acetylmuramate 1-kinase: CRX69_23860.
- Chitobiose => N-Acetyl-D-glucosamine. Chitobiose + H2O <=> 2 N-Acetyl-D-glucosamine (R00022, EC 3.2.1.52). Catalysed by beta-N-acetylhexosaminidase: CRX69_22135.
- alpha-D-Glucose 6-phosphate <=> beta-D-Fructose 6-phosphate (R02740, EC 5.3.1.9). Catalysed by glucose-6-phosphate isomerase: CRX69_22870.
- alpha-D-Glucose 6-phosphate <=> D-Fructose 6-phosphate (R13199, EC 5.3.1.9). Catalysed by glucose-6-phosphate isomerase: CRX69_22870.
- D-Glucose 1-phosphate <=> CDP-glucose. CTP + D-Glucose 1-phosphate <=> Diphosphate + CDP-glucose (R00956, EC 2.7.7.33). Catalysed by glucose-1-phosphate cytidylyltransferase: rfbF (CRX69_12470).
- GDP-mannose => GDP-D-mannuronate. GDP-mannose + H2O + 2 NAD+ <=> GDP-D-mannuronate + 2 NADH + 2 H+ (R00880, EC 1.1.1.132). Catalysed by GDP-mannose 6-dehydrogenase: CRX69_09220.
- D-Fructose => D-Fructose 6-phosphate. ATP + D-Fructose <=> ADP + D-Fructose 6-phosphate (R00760, EC 2.7.1.4). Catalysed by fructokinase: CRX69_17175.

Other genes on the map:
- CRX69_13025: Vi polysaccharide biosynthesis UDP-N-acetylglucosamine C-6 dehydrogenase TviB [K02474; EC 1.1.1.136, 1.1.1.-]
- pseB (CRX69_12505): UDP-N-acetylglucosamine 4,6-dehydratase (inverting) [K15894; EC 4.2.1.115]
- pseF (CRX69_12515): pseudaminic acid cytidylyltransferase [K15899; EC 2.7.7.81]
- gmd (CRX69_26145): GDP-mannose 4,6-dehydratase [K01711; EC 4.2.1.47]
- CRX69_26140: NAD-dependent dehydratase [K15856; EC 1.1.1.281]
- rfbG (CRX69_12475): CDP-glucose 4,6-dehydratase [K01709; EC 4.2.1.45]
- CRX69_00620: CDP-6-deoxy-delta-3,4-glucoseen reductase [K00523; EC 1.17.1.1]

Compounds on the reference map, across all species:
UDP-glucose; D-Glucose; UDP-N-acetyl-alpha-D-glucosamine; UDP-alpha-D-galactose; D-Fructose 6-phosphate; D-Fructose; GDP-mannose; D-Glucose 1-phosphate; CMP-N-acetylneuraminate; N-Acetyl-D-glucosamine; D-Mannose; UDP-glucuronate; D-Xylose; UDP-D-xylose; D-Glucuronate; UDP-N-acetyl-D-galactosamine; D-Arabinose; L-Arabinose; alpha-D-Glucose; N-Acetylneuraminate; D-Mannose 6-phosphate; GDP-L-fucose; D-Glucosamine; D-Galacturonate; D-Glucosamine 6-phosphate; N-Acetyl-D-glucosamine 6-phosphate; GDP-glucose; alpha-D-Galactose 1-phosphate; Chitin; ADP-glucose; CDP-glucose; UDP-D-galacturonate; D-Mannose 1-phosphate; N-Acetyl-D-mannosamine; alpha-D-Glucose 6-phosphate; Pectin; Chitosan; UDP-L-arabinose; GDP-D-mannuronate; alpha-D-Galactose; Ferricytochrome b5; Ferrocytochrome b5; L-Fucose; UDP-N-acetylmuramate; N-Acetyl-D-galactosamine; UDP-N-acetyl-D-mannosamine; CDP-4-dehydro-6-deoxy-D-glucose; GDP-4-dehydro-6-deoxy-D-mannose; UDP-apiose; Chitobiose; CDP-abequose; UDP-L-rhamnose; GDP-L-galactose; 1,4-beta-D-Xylan; Arabinan; N-Acetylmuramate; GDP-6-deoxy-D-talose; L-Fucose 1-phosphate; GDP-6-deoxy-D-mannose; N-Glycoloyl-neuraminate; CDP-3,6-dideoxy-D-glucose; CDP-3,6-dideoxy-D-mannose; CMP-N-glycoloylneuraminate; UDP-alpha-D-galactofuranose; beta-L-Arabinose 1-phosphate; 1-Phospho-alpha-D-galacturonate; UDP-4-dehydro-6-deoxy-D-glucose; N-Acetyl-D-mannosamine 6-phosphate; CDP-4-dehydro-3,6-dideoxy-D-glucose; N-Acetyl-alpha-D-glucosamine 1-phosphate; UDP-N-acetyl-2-amino-2-deoxy-D-glucuronate; UDP-2-acetamido-4-dehydro-2,6-dideoxyglucose; UDP-2-acetamido-4-amino-2,4,6-trideoxy-alpha-D-glucose; UDP-N-acetyl-3-(1-carboxyvinyl)-D-glucosamine; D-Glucuronate 1-phosphate; D-Glucosaminide; alpha-D-Glucosamine 1-phosphate; UDP-N-acetyl-D-mannosaminouronate; N-Acetylneuraminate 9-phosphate; D-Galactosamine 6-phosphate; UDP-6-sulfoquinovose; UDP-N-acetyl-D-galactosaminuronic acid; GDP-L-gulose; UDP-L-Ara4N; UDP-L-Ara4FN; UDP-L-Ara4O; Undecaprenyl phosphate alpha-L-Ara4FN; Undecaprenyl phosphate alpha-L-Ara4N; alpha-D-Arabinopyranose 1-phosphate; N-Acetylmuramic acid 6-phosphate; GDP-D-arabinopyranose; CDP-4-dehydro-3,6-dideoxy-D-glucose epimer; CDP-ascarylose; UDP-4-keto-rhamnose; N-Acetyl-alpha-D-galactosamine 1-phosphate; UDP-L-arabinofuranose; UDP-2,3-diacetamido-2,3-dideoxy-alpha-D-glucuronate; UDP-2,3-diacetamido-2,3-dideoxy-alpha-D-mannuronate; 1,6-Anhydro-N-acetyl-beta-muramate; UDP-2-acetamido-2,6-dideoxy-beta-L-arabino-hexos-4-ulose; UDP-4-amino-4,6-dideoxy-N-acetyl-beta-L-altrosamine; UDP-2,4-bis(acetamido)-2,4,6-trideoxy-beta-L-altropyranose; 2,4-Bis(acetamido)-2,4,6-trideoxy-beta-L-altropyranose; Pseudaminic acid; CMP-pseudaminic acid; UDP-N,N'-diacetylbacillosamine; UDP-2-acetamido-3-amino-2,3-dideoxy-alpha-D-glucuronate; UDP-2-acetamido-2-deoxy-alpha-D-ribo-hex-3-uluronate; N,N'-Diacetyllegionaminate; CMP-N,N'-diacetyllegionaminate; 2,4-Diacetamido-2,4,6-trideoxy-D-mannopyranose; GDP-4-amino-4,6-dideoxy-alpha-D-mannose; GDP-4-acetamido-4,6-dideoxy-alpha-D-mannose; 3-Deoxy-D-glycero-D-galacto-non-2-ulopyranosonate; N-Acetylmuramic acid alpha-1-phosphate; 3-Deoxy-D-glycero-D-galacto-non-2-ulopyranosonate 9-phosphate; CMP-3-deoxy-D-glycero-D-galacto-non-2-ulopyranosonate; alpha-D-Galactosamine 1-phosphate

This pathway is Amino sugar and nucleotide sugar metabolism - Pseudomonas rhizophila.
KEGG pathway prhz00520
Class: Metabolism > Carbohydrate metabolism

Modules complete in this genome:
- UDP-Glc biosynthesis, Glc => UDP-Glc (M00549)
- UDP-GlcNAc biosynthesis, prokaryotes, Fru-6P => UDP-GlcNAc (M00909)
- UDP-MurNAc biosynthesis, Fru-6P => UDP-MurNAc (M00995)
- UDP-GlcA/GalA biosynthesis, UDP-Glc => UDP-GlcA => UDP-GalA (M00999)
- UDP-MurNAc biosynthesis, anhMurNAc => UDP-MurNAc (M00996)
- GDP-Man biosynthesis, Fru-6P => GDP-Man (M01000)

Related pathways:
- Glycolysis / Gluconeogenesis; Pentose and glucuronate interconversions; Fructose and mannose metabolism; Galactose metabolism; Ascorbate and aldarate metabolism; Starch and sucrose metabolism; Polyketide sugar unit biosynthesis; Acarbose and validamycin biosynthesis; Lipopolysaccharide biosynthesis; Peptidoglycan biosynthesis
